Pathway: Homologous recombination - Qingshengfaniella alkalisoli
KEGG pathway lit03440
Organism: Qingshengfaniella alkalisoli (Prokaryotes > Bacteria > Alphaproteobacteria > Qingshengfaniella)
Genes are placed on KEGG's reference pathway by orthology. The organism may not use every step.
Class: Genetic Information Processing > Replication and repair

Homologous recombination (HR) is essential for the accurate repair of DNA double-strand breaks (DSBs), potentially lethal lesions. HR takes place in the late S-G2 phase of the cell cycle and involves the generation of a single-stranded region of DNA, followed by strand invasion, formation of a Holliday junction, DNA synthesis using the intact strand as a template, branch migration and resolution. It is investigated that RecA/Rad51 family proteins play a central role. The breast cancer susceptibility protein Brca2 and the RecQ helicase BLM (Bloom syndrome mutated) are tumor suppressors that maintain genome integrity, at least in part, through HR.

## Genes
  FPZ52_00010: DNA polymerase III subunit beta [K02338; EC 2.7.7.7]
  recF (FPZ52_00015): DNA replication/repair protein RecF [K03629]
  recO (FPZ52_00145): DNA repair protein RecO [K03584]
  FPZ52_00600: DNA polymerase III subunit delta [K02340; EC 2.7.7.7]
  dnaE (FPZ52_01490): DNA polymerase III subunit alpha [K02337; EC 2.7.7.7]
  FPZ52_01830: DNA polymerase III subunit delta' [K02341; EC 2.7.7.7]
  FPZ52_02590: DNA polymerase III subunit gamma/tau [K02343; EC 2.7.7.7]
  recR (FPZ52_02600): recombination protein RecR [K06187]
  FPZ52_03125: DNA polymerase III subunit chi [K02339; EC 2.7.7.7]
  recJ (FPZ52_03915): single-stranded-DNA-specific exonuclease RecJ [K07462; EC 3.1.-.-]
  ssb (FPZ52_05295): single-stranded DNA-binding protein [K03111]
  recG (FPZ52_05640): ATP-dependent DNA helicase RecG [K03655; EC 5.6.2.4]
  recA (FPZ52_06955): recombinase RecA [K03553]
  ruvB (FPZ52_07810): Holliday junction branch migration DNA helicase RuvB [K03551; EC 5.6.2.4]
  ruvA (FPZ52_07815): Holliday junction branch migration protein RuvA [K03550]
  ruvC (FPZ52_07820): crossover junction endodeoxyribonuclease RuvC [K01159; EC 3.1.21.10]
  FPZ52_07835: primosomal protein N' [K04066; EC 5.6.2.4]
  polA (FPZ52_08910): DNA polymerase I [K02335; EC 2.7.7.7]
  dnaQ (FPZ52_10375): DNA polymerase III subunit epsilon [K02342; EC 2.7.7.7]
